# Glycerolipid metabolism - Thermovibrio ammonificans
KEGG pathway tam00561
Organism: Thermovibrio ammonificans (Prokaryotes > Bacteria > Aquificota > Thermovibrio)
Derived from the reference map by orthology, which does not show that the pathway is active here.
Class: Metabolism > Lipid metabolism

[Reactions]
- 1-Acyl-sn-glycerol 3-phosphate => Phosphatidate. Phosphatidate + CoA <=> 1-Acyl-sn-glycerol 3-phosphate + Acyl-CoA (R02241, EC 2.3.1.51). Catalysed by 1-acyl-sn-glycerol-3-phosphate acyltransferase: Theam_1693.
- Acyl phosphate + sn-Glycerol 3-phosphate => 1-Acyl-sn-glycerol 3-phosphate. Acyl phosphate + sn-Glycerol 3-phosphate <=> 1-Acyl-sn-glycerol 3-phosphate + Orthophosphate (R12241, EC 2.3.1.275). Catalysed by acyl phosphate:glycerol-3-phosphate acyltransferase: Theam_0009.
- Acyl-[acyl-carrier protein] => Acyl phosphate. Acyl-[acyl-carrier protein] + Orthophosphate <=> Acyl phosphate + Acyl-carrier protein (R12240, EC 2.3.1.274). Catalysed by phosphate acyltransferase: Theam_0913.
